One subsystem of EMBL GEMs Rhodococcus kyotonensis KB10, a genome-scale metabolic model of Rhodococcus kyotonensis KB10: 91 reactions and 21 genes.
The model file names no subsystems; reactions are grouped by the subsystem or pathway that their identifiers have in BiGG, VMH, KEGG or MetaCyc, so a group may be only a fragment of its pathway.

1. Acyl-(acyl carrier protein):phosphate acyltransferase (C12:0)
   Dodecanoyl-ACP (n-C12:0ACP) + H+ + Phosphate → Acyl carrier protein + Dodecanoly-phosphate (n-C12:0)  (cytosol)

2. Acylphosphatase (C12:0)
   Dodecanoly-phosphate (n-C12:0) + H2O → Dodecanoate (n-C12:0) + 2 H+ + Phosphate  (cytosol)
   Genes: WP_068428534.1

3. 2-acyl-glycerophospho-ethanolamine acyltransferase (n-C12:0)
   2-Acyl-sn-glycero-3-phosphoethanolamine (n-C12:0) + ATP + Dodecanoate (n-C12:0) → AMP + Phosphatidylethanolamine (didodecanoyl, n-C12:0) + Diphosphate  (cytosol)
   Genes: WP_084423499.1

4. 2-acyl-glycerophospho-glycerol acyltransferase (n-C12:0)
   2-Acyl-sn-glycero-3-phosphoglycerol (n-C12:0) + ATP + Dodecanoate (n-C12:0) → AMP + Phosphatidylglycerol (didodecanoyl, n-C12:0) + Diphosphate  (cytosol)
   Genes: WP_084423499.1

5. Acyl-(acyl carrier protein):phosphate acyltransferase (C14:1)
   H+ + Phosphate + Cis-tetradec-7-enoyl-[acyl-carrier protein] (n-C14:1) → Acyl carrier protein + Tetradecanoyl-phosphate (n-C14:1)  (cytosol)

6. Acylphosphatase (C14:1)
   H2O + Tetradecanoyl-phosphate (n-C14:1) → 2 H+ + Phosphate + Tetradecenoate (n-C14:1)  (cytosol)
   Genes: WP_068428534.1

7. 2-acyl-glycerophospho-ethanolamine acyltransferase (n-C14:1)
   2-Acyl-sn-glycero-3-phosphoethanolamine (n-C14:1) + ATP + Tetradecenoate (n-C14:1) → AMP + Phosphatidylethanolamine (ditetradec-7-enoyl, n-C14:1) + Diphosphate  (cytosol)
   Genes: WP_084423499.1

8. 2-acyl-glycerophospho-glycerol acyltransferase (n-C14:1)
   2-Acyl-sn-glycero-3-phosphoglycerol (n-C14:1) + ATP + Tetradecenoate (n-C14:1) → AMP + Phosphatidylglycerol (ditetradec-7-enoyl, n-C14:1) + Diphosphate  (cytosol)
   Genes: WP_084423499.1

9. Acyl-(acyl carrier protein):phosphate acyltransferase (C16:1)
   H+ + Cis-hexadec-9-enoyl-[acyl-carrier protein] (n-C16:1) + Phosphate → Acyl carrier protein + Hexadecanoyl-phosphate (n-C16:1)  (cytosol)

10. Acylphosphatase (C16:1)
   H2O + Hexadecanoyl-phosphate (n-C16:1) → 2 H+ + Hexadecenoate (n-C16:1) + Phosphate  (cytosol)
   Genes: WP_068428534.1

11. 2-acyl-glycerophospho-ethanolamine acyltransferase (n-C16:1)
   2-Acyl-sn-glycero-3-phosphoethanolamine (n-C16:1) + ATP + Hexadecenoate (n-C16:1) → AMP + Phosphatidylethanolamine (dihexadec-9enoyl, n-C16:1) + Diphosphate  (cytosol)
   Genes: WP_084423499.1

12. 2-acyl-glycerophospho-glycerol acyltransferase (n-C16:1)
   2-Acyl-sn-glycero-3-phosphoglycerol (n-C16:1) + ATP + Hexadecenoate (n-C16:1) → AMP + Phosphatidylglycerol (dihexadec-9-enoyl, n-C16:1) + Diphosphate  (cytosol)
   Genes: WP_084423499.1

13. Acyl-(acyl carrier protein):phosphate acyltransferase (C18:1)
   H+ + Cis-octadec-11-enoyl-[acyl-carrier protein] (n-C18:1) + Phosphate → Acyl carrier protein + Octadecanoyl-phosphate (n-C18:1)  (cytosol)

14. Acylphosphatase (C18:1)
   H2O + Octadecanoyl-phosphate (n-C18:1) → 2 H+ + Octadecenoate (n-C18:1) + Phosphate  (cytosol)
   Genes: WP_068428534.1

15. 2-acyl-glycerophospho-ethanolamine acyltransferase (n-C18:1)
   2-Acyl-sn-glycero-3-phosphoethanolamine (n-C18:1) + ATP + Octadecenoate (n-C18:1) → AMP + Phosphatidylethanolamine (dioctadec-11-enoyl, n-C18:1) + Diphosphate  (cytosol)
   Genes: WP_084423499.1

16. 2-acyl-glycerophospho-glycerol acyltransferase (n-C18:1)
   2-Acyl-sn-glycero-3-phosphoglycerol (n-C18:1) + ATP + Octadecenoate (n-C18:1) → AMP + Phosphatidylglycerol (dioctadec-11-enoyl, n-C18:1) + Diphosphate  (cytosol)
   Genes: WP_084423499.1

17. Aldose reductase (acetol)
   Acetol + H+ + Nicotinamide adenine dinucleotide - reduced → (R)-Propane-1,2-diol + Nicotinamide adenine dinucleotide  (cytosol)
   Genes: WP_068430502.1

18. Diacylglycerol kinase (n-C16:0), EC 2.7.1.107
   1,2-Diacyl-sn-glycerol (dihexadecanoyl, n-C16:0) + ATP → ADP + H+ + 1,2-dihexadecanoyl-sn-glycerol 3-phosphate  (cytosol)
   Genes: WP_068427413.1

19. CDP-diacylglycerol synthetase (n-C16:0), EC 2.7.7.41
   CTP + H+ + 1,2-dihexadecanoyl-sn-glycerol 3-phosphate → CDP-1,2-dihexadecanoylglycerol + Diphosphate  (cytosol)
   Genes: WP_068428739.1 or WP_084423865.1

20. Phosphatidylglycerol synthase (n-C16:0), EC 2.7.8.5
   CDP-1,2-dihexadecanoylglycerol + Glycerol 3-phosphate → CMP + H+ + Phosphatidylglycerophosphate (dihexadecanoyl, n-C16:0)  (cytosol)
   Genes: WP_068428868.1 or WP_068431220.1

21. Phosphatidylserine syntase (n-C16:0), EC 2.7.8.8
   CDP-1,2-dihexadecanoylglycerol + L-Serine → CMP + H+ + Phosphatidylserine (dihexadecanoyl, n-C16:0)  (cytosol)
   Genes: WP_068422124.1

22. Phosphatidylserine decarboxylase (n-C16:0), EC 4.1.1.65
   H+ + Phosphatidylserine (dihexadecanoyl, n-C16:0) → CO2 + Phosphatidylethanolamine (dihexadecanoyl, n-C16:0)  (cytosol)
   Genes: WP_068422127.1

23. Lysophospholipase L2 (2-acylglycerophosphotidate, n-C12:0), EC 3.1.1.5
   2-dodecanoyl-sn-glycerol 3-phosphate + H2O → Dodecanoate (n-C12:0) + Glycerol 3-phosphate + 2 H+  (cytosol)

24. Glycerol-3-phosphate acyltransferase (C12:0), EC 2.3.1.15
   Dodecanoyl-ACP (n-C12:0ACP) + Glycerol 3-phosphate → 1-dodecanoyl-sn-glycerol 3-phosphate + Acyl carrier protein  (cytosol)

25. 1-tetradecanoyl-sn-glycerol 3-phosphate O-acyltransferase (n-C12:0), EC 2.3.1.51
   1-dodecanoyl-sn-glycerol 3-phosphate + Dodecanoyl-ACP (n-C12:0ACP) → Acyl carrier protein + 1,2-didodecanoyl-sn-glycerol 3-phosphate  (cytosol)
   Genes: WP_068428400.1

26. CDP-diacylglycerol synthetase (n-C12:0), EC 2.7.7.41
   CTP + H+ + 1,2-didodecanoyl-sn-glycerol 3-phosphate → CDP-1,2-didodecanoylglycerol + Diphosphate  (cytosol)
   Genes: WP_068428739.1

27. CDP-Diacylglycerol pyrophostatase (n-C12:0), EC 3.6.1.26
   CDP-1,2-didodecanoylglycerol + H2O → CMP + 2 H+ + 1,2-didodecanoyl-sn-glycerol 3-phosphate  (cytosol)

28. Glycerol-3-phosphate acyltransferase (C14:0), EC 2.3.1.15
   Glycerol 3-phosphate + Myristoyl-ACP (n-C14:0ACP) → 1-tetradecanoyl-sn-glycerol 3-phosphate + Acyl carrier protein  (cytosol)

29. 1-tetradecanoyl-sn-glycerol 3-phosphate O-acyltransferase (n-C14:0), EC 2.3.1.51
   1-tetradecanoyl-sn-glycerol 3-phosphate + Myristoyl-ACP (n-C14:0ACP) → Acyl carrier protein + 1,2-ditetradecanoyl-sn-glycerol 3-phosphate  (cytosol)
   Genes: WP_068428400.1

30. CDP-diacylglycerol synthetase (n-C14:0), EC 2.7.7.41
   CTP + H+ + 1,2-ditetradecanoyl-sn-glycerol 3-phosphate → CDP-1,2-ditetradecanoylglycerol + Diphosphate  (cytosol)
   Genes: WP_068428739.1

31. CDP-Diacylglycerol pyrophostatase (n-C14:0), EC 3.6.1.26
   CDP-1,2-ditetradecanoylglycerol + H2O → CMP + 2 H+ + 1,2-ditetradecanoyl-sn-glycerol 3-phosphate  (cytosol)

32. Glycerol-3-phosphate acyltransferase (C14:1), EC 2.3.1.15
   Glycerol 3-phosphate + Cis-tetradec-7-enoyl-[acyl-carrier protein] (n-C14:1) → 1-tetradec-7-enoyl-sn-glycerol 3-phosphate + Acyl carrier protein  (cytosol)

33. 1-tetradec-7-enoyl-sn-glycerol 3-phosphate O-acyltransferase (n-C14:1), EC 2.3.1.51
   1-tetradec-7-enoyl-sn-glycerol 3-phosphate + Cis-tetradec-7-enoyl-[acyl-carrier protein] (n-C14:1) → Acyl carrier protein + 1,2-ditetradec-7-enoyl-sn-glycerol 3-phosphate  (cytosol)
   Genes: WP_068428400.1

34. Glycerol-3-phosphate acyltransferase (C16:0), EC 2.3.1.15
   Glycerol 3-phosphate + Palmitoyl-ACP (n-C16:0ACP) → 1-hexadecanoyl-sn-glycerol 3-phosphate + Acyl carrier protein  (cytosol)
   Genes: WP_068427297.1

35. 1-hexadecanoyl-sn-glycerol 3-phosphate O-acyltransferase (n-C16:0), EC 2.3.1.51
   1-hexadecanoyl-sn-glycerol 3-phosphate + Palmitoyl-ACP (n-C16:0ACP) → Acyl carrier protein + 1,2-dihexadecanoyl-sn-glycerol 3-phosphate  (cytosol)
   Genes: WP_068420647.1 or WP_068427298.1 or WP_068428400.1

36. Glycerol-3-phosphate acyltransferase (C16:1), EC 2.3.1.15
   Glycerol 3-phosphate + Cis-hexadec-9-enoyl-[acyl-carrier protein] (n-C16:1) → 1-hexadec-9-enoyl-sn-glycerol 3-phosphate + Acyl carrier protein  (cytosol)

37. 1-hexadec-7-enoyl-sn-glycerol 3-phosphate O-acyltransferase (n-C16:1), EC 2.3.1.51
   1-hexadec-9-enoyl-sn-glycerol 3-phosphate + Cis-hexadec-9-enoyl-[acyl-carrier protein] (n-C16:1) → Acyl carrier protein + 1,2-dihexadec-9-enoyl-sn-glycerol 3-phosphate  (cytosol)
   Genes: WP_068428400.1

38. CDP-diacylglycerol synthetase (n-C16:1), EC 2.7.7.41
   CTP + H+ + 1,2-dihexadec-9-enoyl-sn-glycerol 3-phosphate → CDP-1,2-dihexadec-9-enoylglycerol + Diphosphate  (cytosol)
   Genes: WP_068428739.1

39. CDP-Diacylglycerol pyrophostatase (n-C16:1), EC 3.6.1.26
   CDP-1,2-dihexadec-9-enoylglycerol + H2O → CMP + 2 H+ + 1,2-dihexadec-9-enoyl-sn-glycerol 3-phosphate  (cytosol)

40. Glycerol-3-phosphate acyltransferase (C18:0), EC 2.3.1.15
   Glycerol 3-phosphate + Octadecanoyl-ACP (n-C18:0ACP) → 1-octadecanoyl-sn-glycerol 3-phosphate + Acyl carrier protein  (cytosol)

41. 1-octadecanoyl-sn-glycerol 3-phosphate O-acyltransferase (n-C18:0), EC 2.3.1.51
   1-octadecanoyl-sn-glycerol 3-phosphate + Octadecanoyl-ACP (n-C18:0ACP) → Acyl carrier protein + 1,2-dioctadecanoyl-sn-glycerol 3-phosphate  (cytosol)
   Genes: WP_068428400.1

42. CDP-diacylglycerol synthetase (n-C18:0), EC 2.7.7.41
   CTP + H+ + 1,2-dioctadecanoyl-sn-glycerol 3-phosphate → CDP-1,2-dioctadecanoylglycerol + Diphosphate  (cytosol)
   Genes: WP_068428739.1

43. Phosphatidylserine syntase (n-C18:0), EC 2.7.8.8
   CDP-1,2-dioctadecanoylglycerol + L-Serine → CMP + H+ + Phosphatidylserine (dioctadecanoyl, n-C18:0)  (cytosol)
   Genes: WP_068422124.1

44. Phosphatidylserine decarboxylase (n-C18:0), EC 4.1.1.65
   H+ + Phosphatidylserine (dioctadecanoyl, n-C18:0) → CO2 + Phosphatidylethanolamine (dioctadecanoyl, n-C18:0)  (cytosol)
   Genes: WP_068422127.1

45. Glycerol-3-phosphate acyltransferase (C18:1), EC 2.3.1.15
   Glycerol 3-phosphate + Cis-octadec-11-enoyl-[acyl-carrier protein] (n-C18:1) → 1-octadec-11-enoyl-sn-glycerol 3-phosphate + Acyl carrier protein  (cytosol)

46. 1-octadec-7-enoyl-sn-glycerol 3-phosphate O-acyltransferase (n-C18:1), EC 2.3.1.51
   1-octadec-11-enoyl-sn-glycerol 3-phosphate + Cis-octadec-11-enoyl-[acyl-carrier protein] (n-C18:1) → Acyl carrier protein + 1,2-dioctadec-11-enoyl-sn-glycerol 3-phosphate  (cytosol)
   Genes: WP_068428400.1

47. CDP-diacylglycerol synthetase (n-C18:1), EC 2.7.7.41
   CTP + H+ + 1,2-dioctadec-11-enoyl-sn-glycerol 3-phosphate → CDP-1,2-dioctadec-11-enoylglycerol + Diphosphate  (cytosol)
   Genes: WP_068428739.1

48. CDP-Diacylglycerol pyrophostatase (n-C18:1), EC 3.6.1.26
   CDP-1,2-dioctadec-11-enoylglycerol + H2O → CMP + 2 H+ + 1,2-dioctadec-11-enoyl-sn-glycerol 3-phosphate  (cytosol)

49. Glycerol-3-phosphate dehydrogenase (NAD), EC 1.1.1.94
   Glycerol 3-phosphate + Nicotinamide adenine dinucleotide ⇌ Dihydroxyacetone phosphate + H+ + Nicotinamide adenine dinucleotide - reduced  (cytosol)
   Genes: WP_068428489.1 or WP_068428887.1 or WP_068430247.1 or WP_068431977.1

50. Lysophospholipase L2 (2-acylglycerophosphotidate, n-C14:0), EC 3.1.1.5
   2-tetradecanoyl-sn-glycerol 3-phosphate + H2O → Glycerol 3-phosphate + 2 H+ + Tetradecanoate (n-C14:0)  (cytosol)

51. 2-acyl-glycerophospho-ethanolamine acyltransferase (n-C14:0)
   2-Acyl-sn-glycero-3-phosphoethanolamine (n-C14:0) + ATP + Tetradecanoate (n-C14:0) → AMP + Phosphatidylethanolamine (ditetradecanoyl, n-C14:0) + Diphosphate  (cytosol)
   Genes: WP_084423499.1

52. 2-acyl-glycerophospho-glycerol acyltransferase (n-C14:0)
   2-Acyl-sn-glycero-3-phosphoglycerol (n-C14:0) + ATP + Tetradecanoate (n-C14:0) → AMP + Phosphatidylglycerol (ditetradecanoyl, n-C14:0) + Diphosphate  (cytosol)
   Genes: WP_084423499.1

53. Lysophospholipase L2 (2-acylglycerophosphotidate, n-C14:1), EC 3.1.1.5
   2-tetradec-7-enoyl-sn-glycerol 3-phosphate + H2O → Glycerol 3-phosphate + 2 H+ + Tetradecenoate (n-C14:1)  (cytosol)

54. Lysophospholipase L2 (2-acylglycerophosphotidate, n-C16:1)
   2-hexadec-9-enoyl-sn-glycerol 3-phosphate + H2O → Glycerol 3-phosphate + 2 H+ + Hexadecenoate (n-C16:1)  (cytosol)

55. Lysophospholipase L2 (2-acylglycerophosphotidate, n-C18:0), EC 3.1.1.5
   2-octadecanoyl-sn-glycerol 3-phosphate + H2O → Glycerol 3-phosphate + 2 H+ + Octadecanoate (n-C18:0)  (cytosol)

56. 2-acyl-glycerophospho-ethanolamine acyltransferase (n-C18:0), EC 2.3.1.40
   2-Acyl-sn-glycero-3-phosphoethanolamine (n-C18:0) + ATP + Octadecanoate (n-C18:0) → AMP + Phosphatidylethanolamine (dioctadecanoyl, n-C18:0) + Diphosphate  (cytosol)
   Genes: WP_084423499.1

57. 2-acyl-glycerophospho-glycerol acyltransferase (n-C18:0)
   2-Acyl-sn-glycero-3-phosphoglycerol (n-C18:0) + ATP + Octadecanoate (n-C18:0) → AMP + Phosphatidylglycerol (dioctadecanoyl, n-C18:0) + Diphosphate  (cytosol)
   Genes: WP_084423499.1

58. Lysophospholipase L2 (2-acylglycerophosphotidate, n-C18:1)
   2-octadec-11-enoyl-sn-glycerol 3-phosphate + H2O → Glycerol 3-phosphate + 2 H+ + Octadecenoate (n-C18:1)  (cytosol)

59. Lysophospholipase L2 (2-acylglycerophosphoethanolamine, n-C16:0), EC 3.1.1.5
   2-Acyl-sn-glycero-3-phosphoethanolamine (n-C16:0) + H2O → Sn-Glycero-3-phosphoethanolamine + H+ + Hexadecanoate (n-C16:0)  (cytosol)
   Genes: WP_068430909.1

60. Glycerophosphodiester phosphodiesterase (Glycerophosphoethanolamine), EC 3.1.4.46
   Sn-Glycero-3-phosphoethanolamine + H2O → Ethanolamine + Glycerol 3-phosphate + H+  (cytosol)
   Genes: WP_068429898.1 or WP_084423997.1

61. 2-acyl-glycerophospho-ethanolamine acyltransferase (n-C16:0), EC 2.3.1.40
   2-Acyl-sn-glycero-3-phosphoethanolamine (n-C16:0) + ATP + Hexadecanoate (n-C16:0) → AMP + Phosphatidylethanolamine (dihexadecanoyl, n-C16:0) + Diphosphate  (cytosol)
   Genes: WP_084423499.1

62. 2-acyl-glycerophospho-glycerol acyltransferase (n-C16:0)
   2-Acyl-sn-glycero-3-phosphoglycerol (n-C16:0) + ATP + Hexadecanoate (n-C16:0) → AMP + Phosphatidylglycerol (dihexadecanoyl, n-C16:0) + Diphosphate  (cytosol)
   Genes: WP_084423499.1

63. Lysophospholipase L2 (2-acylglycerophosphoethanolamine, n-C18:0), EC 3.1.1.5
   2-Acyl-sn-glycero-3-phosphoethanolamine (n-C18:0) + H2O → Sn-Glycero-3-phosphoethanolamine + H+ + Octadecanoate (n-C18:0)  (cytosol)
   Genes: WP_068430909.1

64. Lysophospholipase L2 (2-acylglycerophosphoglycerol, n-C16:0)
   2-Acyl-sn-glycero-3-phosphoglycerol (n-C16:0) + H2O → Glycerophosphoglycerol + H+ + Hexadecanoate (n-C16:0)  (cytosol)

65. Glycerophosphodiester phosphodiesterase (Glycerophosphoglycerol), EC 3.1.4.46
   Glycerophosphoglycerol + H2O → Glycerol + Glycerol 3-phosphate + H+  (cytosol)

66. Phosphatidate phosphatase (periplasmic, n-C16:0), EC 3.1.3.4
   H2O + 1,2-dihexadecanoyl-sn-glycerol 3-phosphate → 1,2-Diacyl-sn-glycerol (dihexadecanoyl, n-C16:0) + Phosphate  (periplasm)

67. Phosphatidylglycerol phosphate phosphatase (periplasm, n-C16:0), EC 3.1.3.27
   H2O + Phosphatidylglycerophosphate (dihexadecanoyl, n-C16:0) → Phosphatidylglycerol (dihexadecanoyl, n-C16:0) + Phosphate  (periplasm)

68. Phospholipase A1 (phosphatidylglycerol, n-C16:0) (periplasm)
   H2O + Phosphatidylglycerol (dihexadecanoyl, n-C16:0) → 2-Acyl-sn-glycero-3-phosphoglycerol (n-C16:0) + H+ + Hexadecanoate (n-C16:0)  (periplasm)

69. Phospholipase A1 (phosphatidate, n-C12:0) (periplasm), EC 3.1.1.32
   H2O + 1,2-didodecanoyl-sn-glycerol 3-phosphate → 2-dodecanoyl-sn-glycerol 3-phosphate + Dodecanoate (n-C12:0)  (periplasm)

70. Phospholipase A1 (phosphatidate, n-C14:0) (periplasm), EC 3.1.1.32
   H2O + 1,2-ditetradecanoyl-sn-glycerol 3-phosphate → 2-tetradecanoyl-sn-glycerol 3-phosphate + Tetradecanoate (n-C14:0)  (periplasm)

71. Phospholipase A1 (phosphatidate, n-C14:1) (periplasm), EC 3.1.1.32
   H2O + 1,2-ditetradec-7-enoyl-sn-glycerol 3-phosphate → 2-tetradec-7-enoyl-sn-glycerol 3-phosphate + Tetradecenoate (n-C14:1)  (periplasm)

72. Phospholipase A1 (phosphatidate, n-C16:1) (periplasm)
   H2O + 1,2-dihexadec-9-enoyl-sn-glycerol 3-phosphate → 2-hexadec-9-enoyl-sn-glycerol 3-phosphate + Hexadecenoate (n-C16:1)  (periplasm)

73. Phospholipase A1 (phosphatidate, n-C18:0) (periplasm), EC 3.1.1.32
   H2O + 1,2-dioctadecanoyl-sn-glycerol 3-phosphate → 2-octadecanoyl-sn-glycerol 3-phosphate + Octadecanoate (n-C18:0)  (periplasm)

74. Phospholipase A1 (phosphatidate, n-C18:1) (periplasm)
   H2O + 1,2-dioctadec-11-enoyl-sn-glycerol 3-phosphate → 2-octadec-11-enoyl-sn-glycerol 3-phosphate + Octadecenoate (n-C18:1)  (periplasm)

75. Phospholipase A1 (phosphatidylethanolamine, n-C12:0) (periplasm)
   H2O + Phosphatidylethanolamine (didodecanoyl, n-C12:0) → 2-Acyl-sn-glycero-3-phosphoethanolamine (n-C12:0) + Dodecanoate (n-C12:0) + H+  (periplasm)

76. Phospholipase A1 (phosphatidylethanolamine, n-C14:0) (periplasm)
   H2O + Phosphatidylethanolamine (ditetradecanoyl, n-C14:0) → 2-Acyl-sn-glycero-3-phosphoethanolamine (n-C14:0) + H+ + Tetradecanoate (n-C14:0)  (periplasm)

77. Phospholipase A1 (phosphatidylethanolamine, n-C14:1) (periplasm)
   H2O + Phosphatidylethanolamine (ditetradec-7-enoyl, n-C14:1) → 2-Acyl-sn-glycero-3-phosphoethanolamine (n-C14:1) + H+ + Tetradecenoate (n-C14:1)  (periplasm)

78. Phospholipase A1 (phosphatidylethanolamine, n-C16:0) (periplasm), EC 3.1.1.32
   H2O + Phosphatidylethanolamine (dihexadecanoyl, n-C16:0) → 2-Acyl-sn-glycero-3-phosphoethanolamine (n-C16:0) + H+ + Hexadecanoate (n-C16:0)  (periplasm)

79. Phospholipase A1 (phosphatidylethanolamine, n-C16:1) (periplasm)
   H2O + Phosphatidylethanolamine (dihexadec-9enoyl, n-C16:1) → 2-Acyl-sn-glycero-3-phosphoethanolamine (n-C16:1) + H+ + Hexadecenoate (n-C16:1)  (periplasm)

80. Phospholipase A1 (phosphatidylethanolamine, n-C18:0) (periplasm), EC 3.1.1.32
   H2O + Phosphatidylethanolamine (dioctadecanoyl, n-C18:0) → 2-Acyl-sn-glycero-3-phosphoethanolamine (n-C18:0) + H+ + Octadecanoate (n-C18:0)  (periplasm)

81. Phospholipase A1 (phosphatidylethanolamine, n-C18:1) (periplasm)
   H2O + Phosphatidylethanolamine (dioctadec-11-enoyl, n-C18:1) → 2-Acyl-sn-glycero-3-phosphoethanolamine (n-C18:1) + H+ + Octadecenoate (n-C18:1)  (periplasm)

82. Phospholipase A1 (phosphatidylglycerol, n-C12:0) (periplasm)
   H2O + Phosphatidylglycerol (didodecanoyl, n-C12:0) → 2-Acyl-sn-glycero-3-phosphoglycerol (n-C12:0) + Dodecanoate (n-C12:0) + H+  (periplasm)

83. Phospholipase A1 (phosphatidylglycerol, n-C14:0) (periplasm)
   H2O + Phosphatidylglycerol (ditetradecanoyl, n-C14:0) → 2-Acyl-sn-glycero-3-phosphoglycerol (n-C14:0) + H+ + Tetradecanoate (n-C14:0)  (periplasm)

84. Phospholipase A1 (phosphatidylglycerol, n-C14:1) (periplasm)
   H2O + Phosphatidylglycerol (ditetradec-7-enoyl, n-C14:1) → 2-Acyl-sn-glycero-3-phosphoglycerol (n-C14:1) + H+ + Tetradecenoate (n-C14:1)  (periplasm)

85. Phospholipase A1 (phosphatidylglycerol, n-C16:1) (periplasm)
   H2O + Phosphatidylglycerol (dihexadec-9-enoyl, n-C16:1) → 2-Acyl-sn-glycero-3-phosphoglycerol (n-C16:1) + H+ + Hexadecenoate (n-C16:1)  (periplasm)

86. Phospholipase A1 (phosphatidylglycerol, n-C18:0) (periplasm)
   H2O + Phosphatidylglycerol (dioctadecanoyl, n-C18:0) → 2-Acyl-sn-glycero-3-phosphoglycerol (n-C18:0) + H+ + Octadecanoate (n-C18:0)  (periplasm)

87. Phospholipase A1 (phosphatidylglycerol, n-C18:1) (periplasm)
   H2O + Phosphatidylglycerol (dioctadec-11-enoyl, n-C18:1) → 2-Acyl-sn-glycero-3-phosphoglycerol (n-C18:1) + H+ + Octadecenoate (n-C18:1)  (periplasm)

88. CDP-Diacylglycerol pyrophostatase (C16:0, C19:0)
   H2O + Cdp diacylglycerol (C16:0, C19:0) → CMP + 2 H+ + 1,2-sn-glycerol 3-phosphate  (cytosol)

89. CDP-diacylglycerol synthetase (C16:0, C19:0)
   CTP + H+ + 1,2-sn-glycerol 3-phosphate → Diphosphate + Cdp diacylglycerol (C16:0, C19:0)  (cytosol)
   Genes: WP_084423865.1

90. CDAPPA190
   H2O + Cdp diacylglycerol (C19:0, C19:0) → CMP + 2 H+ + 1,2-sn-glycerol 3-phosphate  (cytosol)

91. DASYN190190
   CTP + H+ + 1,2-sn-glycerol 3-phosphate → Diphosphate + Cdp diacylglycerol (C19:0, C19:0)  (cytosol)
   Genes: WP_084423865.1

Genes: WP_084423499.1, WP_068428400.1, WP_068420647.1, WP_068427298.1, WP_068430502.1, WP_068428534.1, WP_068427413.1, WP_068428739.1, WP_084423865.1, WP_068427297.1, WP_068428489.1, WP_068428887.1, WP_068430247.1, WP_068431977.1, WP_068429898.1, WP_084423997.1, WP_068430909.1, WP_068428868.1, WP_068431220.1, WP_068422127.1, WP_068422124.1

Subsystem: Glycerophospholipid metabolism